Fatty acid beta-oxidation in Armillaria solidipes

Class: Lipid metabolism. Proteins placed by automatic annotation (unreviewed entries).

Member: beta-ketoacyl-[acyl-carrier-protein] synthase I (EC 2.3.1.41); 3-oxoacyl-[acyl-carrier-protein] reductase (EC 1.1.1.100). Genes: ARMSODRAFT_1079876 (A0A2H3C8U6)
  a fatty acyl-[ACP] + malonyl-[ACP] + H(+) = a 3-oxoacyl-[ACP] + holo-[ACP] + CO2 [RHEA:22836]
  a (3R)-hydroxyacyl-[ACP] + NADP(+) = a 3-oxoacyl-[ACP] + NADPH + H(+) [RHEA:17397]
Other members. Genes: ARMSODRAFT_883914 (A0A2H3BVZ1), ARMSODRAFT_877004 (A0A2H3CJX1)
